CTP biosynthesis via salvage pathway in Deinococcus phoenicis

Class: Pyrimidine metabolism. Proteins placed by automatic annotation (unreviewed entries).

Sub-pathway: CTP from cytidine
Step 1 of 3: uridine/cytidine kinase (EC 2.7.1.48). Genes: udk (DEIPH_ctg103orf0098, A0A016QLD9)
  cytidine + ATP = CMP + ADP + H(+) [RHEA:24674]
  uridine + ATP = UMP + ADP + H(+) [RHEA:16825]
